One subsystem of 2025884.3 (emmamglass/ProbioticsAndWomensHealth), a genome-scale metabolic model of Aggregatibacter kilianii: 3 reactions and 3 genes.
The model file names no subsystems; reactions are grouped by the subsystem or pathway that their identifiers have in BiGG, VMH, KEGG or MetaCyc, so a group may be only a fragment of its pathway.
Identifiers like tat:KUM_0158 are KEGG genes, often of other species, which seem to stand in for this genome's matching genes.

1. rxn07804, EC 1.-.-.-
   Trinitrotoluene + 2 NADPH + 2 H+ <-> 4-Hydroxylamino-2,6-dinitrotoluene + H2O + 2 NADP  (cytosol)
   Genes: tat:KUM_0158 or aap:NT05HA_1237 or psk:U771_26120

2. rxn07807, EC 1.-.-.-
   2 NADH + 2 H+ + Trinitrotoluene <-> H2O + 2 NAD + 4-Hydroxylamino-2,6-dinitrotoluene  (cytosol)
   Genes: tat:KUM_0158 or aap:NT05HA_1237 or psk:U771_26120

3. rxn07832, EC 1.-.-.-
   2 NADH + 2 H+ + Trinitrotoluene <-> 2-Hydroxylamino-4,6-dinitrotoluene + H2O + 2 NAD  (cytosol)
   Genes: tat:KUM_0158 or aap:NT05HA_1237 or psk:U771_26120

Subsystem: Nitrotoluene degradation